Organism: Aliidiomarina soli. Proteins placed by automatic annotation (unreviewed entries).

Sub-pathway: (S)-dihydroorotate from bicarbonate
Step 1 of 3: carbamoyl-phosphate synthase (glutamine-hydrolyzing) (EC 6.3.5.5); glutaminase (EC 3.5.1.2). Genes: carA (CWE14_00470, A0A432WL32)
  hydrogencarbonate + L-glutamine + 2 ATP + H2O = carbamoyl phosphate + L-glutamate + 2 ADP + phosphate + 2 H(+) [RHEA:18633]
  L-glutamine + H2O = L-glutamate + NH4(+) [RHEA:15889]
Step 1 of 3: carbamoyl-phosphate synthase (glutamine-hydrolyzing) (EC 6.3.5.5); carbamoyl-phosphate synthase (ammonia) (EC 6.3.4.16). Genes: carB (CWE14_00475, A0A432WLB2)
  hydrogencarbonate + L-glutamine + 2 ATP + H2O = carbamoyl phosphate + L-glutamate + 2 ADP + phosphate + 2 H(+) [RHEA:18633]
  hydrogencarbonate + NH4(+) + 2 ATP = carbamoyl phosphate + 2 ADP + phosphate + 2 H(+) [RHEA:18029]
Step 2 of 3: aspartate carbamoyltransferase (EC 2.1.3.2). Genes: CWE14_11035 (A0A432WDT7)
  carbamoyl phosphate + L-aspartate = N-carbamoyl-L-aspartate + phosphate + H(+) [RHEA:20013]
Step 3 of 3: dihydroorotase (EC 3.5.2.3). Genes: pyrC (CWE14_06060, A0A432WJY1)
  (S)-dihydroorotate + H2O = N-carbamoyl-L-aspartate + H(+) [RHEA:24296]

Sub-pathway: orotate from (S)-dihydroorotate (quinone route)
Step 1 of 1: dihydroorotate dehydrogenase (quinone) (EC 1.3.5.2). Genes: pyrD (CWE14_02830, A0A432WMA4)
  (S)-dihydroorotate + a quinone = orotate + a quinol [RHEA:30187]

Sub-pathway: UMP from orotate
Step 1 of 2: orotate phosphoribosyltransferase (EC 2.4.2.10). Genes: pyrE (CWE14_09690, A0A432WF78)
  orotidine 5'-phosphate + diphosphate = orotate + 5-phospho-alpha-D-ribose 1-diphosphate [RHEA:10380]
Step 2 of 2: orotidine-5'-phosphate decarboxylase (EC 4.1.1.23). Genes: pyrF (CWE14_03230, A0A432WMR6)
  orotidine 5'-phosphate + H(+) = UMP + CO2 [RHEA:11596]

Not placed at a step:
Other members. Genes: CWE14_08305 (A0A432WHI2)

Pathway: UMP biosynthesis via de novo pathway (pyrimidine metabolism) in Aliidiomarina soli.
